Organism: Arabidopsis lyrata
Source: PlantRegMap
Method: promoter scan with the factor's binding motif, no further support

Genes with the motif in their promoter (377):
928436, 909874, 489475, 342275, 916557, 477260, 326211, 474144, 897983, 481268, 945701, 909871, 492879, 489282, 335330, 942279, 334678, 349641, 340386, 491814, 351018, 906168, 934409, 919481, 332600,
480434, 486406, 906466, 927294, 496451, 347316, 911413, 891276, 899807, 889834, 916095, 488097, 484384, 907336, 320712, 479514, 949546, 358310, 948288, 478564, 492083, 900722, 349525, 493157, 897880,
933543, 470924, 329612, 493607, 930428, 903917, 930556, 488222, 472501, 922937, 946673, 936480, 484450, 490923, 328224, 492542, 478296, 943656, 489971, 473481, 327144, 943234, 479822, 496196, 341904,
932011, 925518, 483095, 930164, 481556, 472331, 949382, 487654, 495939, 482512, 489176, 927732, 474153, 355952, 349716, 483568, 479420, 939798, 479485, 922129, 906233, 946744, 936993, 925597, 317308,
489393, 949931, 945600, 323856, 496412, 915202, 472321, 903316, 352812, 946203, 921521, 478371, 341139, 473785, 941983, 481623, 471173, 497511, 894757, 480419, 945153, 924694, 493302, 893902, 488838,
344210, 887306, 898522, 903317, 479255, 946012, 491825, 926721, 912936, 493252, 328561, 324045, 890756, 325490, 489598, 946067, 905435, 478823, 471723, 480330, 947388, 350885, 487592, 477432, 487502,
947629, 359156, 482813, 930168, 895844, 915612, 917356, 948891, 919314, 470669, 924972, 490873, 472215, 477271, 930557, 911973, 922369, 485279, 476953, 338326, 904991, 488184, 909043, 492125, 355122,
923168, 471915, 492527, 482437, 924801, 318635, 907912, 342808, 314188, 480500, 934539, 915377, 926122, 938279, 488494, 496955, 891510, 919135, 896755, 477739, 483760, 918673, 496765, 355185, 479583,
471721, 475254, 935788, 494155, 891774, 482664, 946515, 938278, 925257, 331170, 925023, 939518, 336955, 947578, 928727, 493903, 472002, 920643, 494623, 479810, 927413, 472502, 487036, 904035, 949667,
487625, 490038, 892834, 946011, 487352, 935736, 949334, 933429, 950815, 341087, 346633, 921188, 476653, 939797, 323014, 927303, 473445, 897507, 929790, 492525, 479607, 913909, 482513, 905451, 495771,
922876, 478309, 911875, 891043, 476195, 892739, 485437, 479595, 481098, 491574, 479252, 337410, 931100, 938528, 908608, 922044, 936994, 479712, 952414, 922779, 479179, 486784, 923061, 905826, 477055,
491471, 471804, 951803, 486932, 487751, 950586, 921284, 942093, 945737, 482479, 947109, 495230, 486783, 933190, 338904, 928276, 325480, 903019, 312053, 478791, 471407, 895312, 928754, 474620, 494686,
930165, 899881, 950763, 325389, 331419, 909600, 493844, 943600, 912320, 942763, 932440, 479762, 927721, 915064, 489218, 933524, 931890, 343604, 939799, 891272, 952442, 472480, 922041, 475185, 944085,
943001, 941884, 907307, 473078, 349113, 348353, 922809, 935898, 345557, 944668, 948121, 942451, 921186, 484478, 906135, 487168, 480375, 901700, 933228, 349486, 492126, 914608, 890876, 905161, 935615,
477969, 315436, 476379, 492683, 491032, 355832, 486005, 952436, 474028, 344468, 920739, 494402, 887892, 949703, 492755, 950657, 925098, 476856, 473974, 488279, 317721, 317855, 491882, 932624, 485226,
319769, 925515

Regulon: 473910 targets
